A KEGG organism pathway
Organism: Leadbettera azotonutricia (Prokaryotes > Bacteria > Spirochaetota > Leadbettera)
Projected from a reference pathway through KEGG orthologs, so not all of it need apply to this organism.

Interactions and regulation (reference wiring, genes placed by orthology)
* Key: -> activation, -| inhibition, => induced expression, =| repressed expression, --- binding, -+- dissociation, ..> indirect effect, -/- lost interaction, ... state change.
* TREAZ_1612 [moaD] --- TREAZ_1610 [moeZR]
* TREAZ_0255 [iscS]/TREAZ_0459 [iscS] -> TREAZ_1610 [moeZR]
* TREAZ_0255 [iscS]/TREAZ_0459 [iscS] -> thiI

Genes
* TREAZ_0255: cysteine desulfurase [K04487; EC 2.8.1.7]
* TREAZ_0459: cysteine desulfurase [K04487; EC 2.8.1.7]
* trmU (TREAZ_2978): tRNA (5-methylaminomethyl-2-thiouridylate)-methyltransferase [K00566; EC 2.8.1.13]
* TREAZ_1612: thiamineS [K03636]
* TREAZ_1610: Uba/ThiF-type NAD/FAD-binding protein [K21147; EC 2.7.7.80, 2.7.7.-, 2.8.1.11, 2.8.1.-]
* thiI (TREAZ_0458): thiamine biosynthesis/tRNA modification protein ThiI [K03151; EC 2.8.1.4]
* thiS (TREAZ_1738): thiamine biosynthesis protein ThiS [K03154]
* TREAZ_1739: Mov34/MPN/PAD-1 [K21140; EC 3.13.1.6]

This pathway is Sulfur relay system - Leadbettera azotonutricia.
KEGG pathway taz04122
Class: Genetic Information Processing > Folding, sorting and degradation

Ubiquitin and ubiquitin-like proteins (Ubls) are signalling messengers that control many cellular functions, such as cell proliferation, apoptosis, and DNA repair. It is suggested that Ub-protein modification evolved from prokaryotic sulfurtransfer systems. Molybdenum cofactor (Moco) and thiamin are sulfur-containing cofactors whose biosynthesis includes a key sulfur transfer step that uses unique sulfur carrier proteins, MoaD and ThiS. Ubiquitin, MoaD, and ThiS are all structurally related proteins whose C-termini are activated through adenylation by homologous E1-like enzymes. s2T biosynthesis may share similar chemistry with Moco and thiamin synthesis. In Saccharomyces cerevisiae, Urm1 and Uba4 function as part of a ubl protein conjugation system, though they have sequence homology to bacterial sulfur-transfer enzymes and the ability to function in sulfur transfer.
